Translation factors in Devosia A16

Genome GCF_001402915.1 (Alphaproteobacteria); 11 of 21 orthologous groups present.

- TufA, Translation elongation factor EF-Tu, a GTPase (COG0050): APS40_RS21965 (WP_055049070.1, 396 aa)
- Pth, Peptidyl-tRNA hydrolase (COG0193; EC 3.1.1.29): APS40_RS01625 (WP_055045398.1, 245 aa)
- PrfA, Protein chain release factor RF1 (COG0216): APS40_RS07415 (WP_055046437.1, 358 aa)
- Efp, Translation elongation factor P (EF-P)/translation initiation factor 5A (eIF-5A) (COG0231): APS40_RS05265 (WP_055046059.1, 190 aa)
- Tsf, Translation elongation factor EF-Ts (COG0264): APS40_RS22680 (WP_055049205.1, 308 aa)
- InfC, Translation initiation factor IF-3 (COG0290): APS40_RS13040 (WP_197279522.1, 178 aa)
- InfA, Translation initiation factor IF-1 (COG0361): APS40_RS16420 (WP_055048078.1, 72 aa)
- FusA, Translation elongation factor EF-G, a GTPase (COG0480): APS40_RS18740 (WP_055048499.1, 683 aa), APS40_RS21960 (WP_055049069.1, 696 aa)
- InfB, Translation initiation factor IF-2, a GTPase (COG0532): APS40_RS11180 (WP_055047121.1, 893 aa)
- PrfB, Protein chain release factor PrfB (COG1186): APS40_RS01325 (WP_236884178.1, 132 aa), APS40_RS23110 (WP_156343059.1, 375 aa)
- PrfC, Peptide chain release factor RF-3 (COG4108): APS40_RS06360 (WP_055046251.1, 531 aa)
Not found in this genome: SUI1 (COG0023), SUI2 (COG1093), GCD2 (COG1184), eRF1 (COG1503), GCD7 (COG1601), TIF6 (COG1976), EFB1 (COG2092), SelB (COG3276), TEF1 (COG5256), GCD11 (COG5257)
